Pathway: Ribosome - Deinococcus aetherius
KEGG pathway dah03010
Organism: Deinococcus aetherius (Prokaryotes > Bacteria > Deinococcota > Deinococcus)
Derived from the reference map by orthology, which does not show that the pathway is active here.
Only part of this genome's gene assignments is listed here.
Class: Genetic Information Processing > Translation

## Genes
- rplA (DAETH_21690): large subunit ribosomal protein L1 [K02863]
- rplJ (DAETH_21700): large subunit ribosomal protein L10 [K02864]
- rplK (DAETH_21680): large subunit ribosomal protein L11 [K02867]
- rplN (DAETH_03860): large subunit ribosomal protein L14 [K02874]
- rplO (DAETH_03950): large subunit ribosomal protein L15 [K02876]
- rplP (DAETH_03830): large subunit ribosomal protein L16 [K02878]
- rplQ (DAETH_04030): large subunit ribosomal protein L17 [K02879]
- rplR (DAETH_03920): large subunit ribosomal protein L18 [K02881]
- rplT (DAETH_23240): large subunit ribosomal protein L20 [K02887]
- rplU (DAETH_02910): large subunit ribosomal protein L21 [K02888]
- rplV (DAETH_03810): large subunit ribosomal protein L22 [K02890]
- rplW (DAETH_03780): large subunit ribosomal protein L23 [K02892]
- rplX (DAETH_03870): large subunit ribosomal protein L24 [K02895]
- rplY (DAETH_08640): large subunit ribosomal protein L25 [K02897]
- rpmA (DAETH_02900): large subunit ribosomal protein L27 [K02899]
- rpmC (DAETH_03840): large subunit ribosomal protein L29 [K02904]
- rplC (DAETH_03760): large subunit ribosomal protein L3 [K02906]
- rpmD (DAETH_03940): large subunit ribosomal protein L30 [K02907]
- rpmE (DAETH_23200): large subunit ribosomal protein L31 [K02909]
- rpmF (DAETH_31880): large subunit ribosomal protein L32 [K02911]
- rpmG (DAETH_21650): large subunit ribosomal protein L33 [K02913]
- rpmH (DAETH_20690): large subunit ribosomal protein L34 [K02914]
- rpmI (DAETH_23250): large subunit ribosomal protein L35 [K02916]
- rplD (DAETH_03770): large subunit ribosomal protein L4 [K02926]
- rplE (DAETH_03880): large subunit ribosomal protein L5 [K02931]
- rplL (DAETH_21710): large subunit ribosomal protein L7/L12 [K02935]
- rplI (DAETH_02710): large subunit ribosomal protein L9 [K02939]
- rpsA (DAETH_09780): small subunit ribosomal protein S1 [K02945]
- rpsK (DAETH_04000): small subunit ribosomal protein S11 [K02948]
- rpsL (DAETH_03690): small subunit ribosomal protein S12 [K02950]
- rpsM (DAETH_03990): small subunit ribosomal protein S13 [K02952]
- rpsZ (DAETH_03890): small subunit ribosomal protein S14 [K02954]
- rpsO (DAETH_26210): small subunit ribosomal protein S15 [K02956]
- rpsP (DAETH_21100): small subunit ribosomal protein S16 [K02959]
- rpsQ (DAETH_03850): small subunit ribosomal protein S17 [K02961]
- rpsR (DAETH_02720): small subunit ribosomal protein S18 [K02963]
- rpsS (DAETH_03800): small subunit ribosomal protein S19 [K02965]
- rpsB (DAETH_13470): small subunit ribosomal protein S2 [K02967]
- rpsC (DAETH_03820): small subunit ribosomal protein S3 [K02982]
- rpsD (DAETH_04010): small subunit ribosomal protein S4 [K02986]
- rpsE (DAETH_03930): small subunit ribosomal protein S5 [K02988]
- rpsF (DAETH_02740): small subunit ribosomal protein S6 [K02990]
- rpsG (DAETH_03700): small subunit ribosomal protein S7 [K02992]
- rpsH (DAETH_03900): small subunit ribosomal protein S8 [K02994]
- rpsI (DAETH_24710): small subunit ribosomal protein S9 [K02996]
